One subsystem of KBase model GCF_000166095.1, a genome-scale metabolic model of Methanothermus fervidus DSM 2088: 21 reactions and 2 genes.
The model file names no subsystems; reactions are grouped by the subsystem or pathway that their identifiers have in BiGG, VMH, KEGG or MetaCyc, so a group may be only a fragment of its pathway.

reaction | equation | compartment | EC | gene rule | PMID
CDP-diacylglycerol synthetase (n-C14:1) | CTP + 1,2-ditetradec-7-enoyl-sn-glycerol 3-phosphate <=> PPi + H+ + CDP-1,2-ditetradec-7-enoylglycerol | cytosol | 2.7.7.41 | MFER_RS01075 | -
Phosphatidylglycerol synthase (n-C14:1) | Glycerol-3-phosphate + CDP-1,2-ditetradec-7-enoylglycerol <=> CMP + Phosphatidylglycerophosphate ditetradec-7-enoyl | cytosol | 2.7.8.5 | pgsA | -
CDP-diacylglycerol synthetase (n-C18:0) | CTP + 1,2-dioctadecanoyl-sn-glycerol 3-phosphate <=> PPi + H+ + CDP-1,2-dioctadecanoylglycerol | cytosol | 2.7.7.41 | MFER_RS01075 | -
Phosphatidylglycerol synthase (n-C18:0) | Glycerol-3-phosphate + CDP-1,2-dioctadecanoylglycerol <=> CMP + Phosphatidylglycerophosphate dioctadecanoyl | cytosol | 2.7.8.5 | pgsA | -
CDP-diacylglycerol synthetase (n-C12:0) | CTP + 1,2-didodecanoyl-sn-glycerol 3-phosphate <=> PPi + H+ + CDP-1,2-didodecanoylglycerol | cytosol | 2.7.7.41 | MFER_RS01075 | -
Phosphatidylglycerol synthase (n-C12:0) | Glycerol-3-phosphate + CDP-1,2-didodecanoylglycerol <=> CMP + Phosphatidylglycerophosphate didodecanoyl | cytosol | 2.7.8.5 | pgsA | -
CDP-diacylglycerol synthetase (n-C16:1) | CTP + 1,2-dihexadec-9-enoyl-sn-glycerol 3-phosphate <=> PPi + H+ + CDP-1,2-dihexadec-9-enoylglycerol | cytosol | 2.7.7.41 | MFER_RS01075 | -
Phosphatidylglycerol synthase (n-C16:1) | Glycerol-3-phosphate + CDP-1,2-dihexadec-9-enoylglycerol <=> CMP + Phosphatidylglycerophosphate dihexadec-9-enoyl | cytosol | 2.7.8.5 | pgsA | -
CDP-diacylglycerol synthetase (n-C18:1) | CTP + 1,2-dioctadec-11-enoyl-sn-glycerol 3-phosphate <=> PPi + H+ + CDP-1,2-dioctadec-11-enoylglycerol | cytosol | 2.7.7.41 | MFER_RS01075 | -
Phosphatidylglycerol synthase (n-C18:1) | Glycerol-3-phosphate + CDP-1,2-dioctadec-11-enoylglycerol <=> CMP + Phosphatidylglycerophosphate dioctadec-11-enoyl | cytosol | 2.7.8.5 | pgsA | -
CDP-diacylglycerol synthetase (n-C16:0) | CTP + 1,2-dihexadecanoyl-sn-glycerol 3-phosphate <=> PPi + H+ + CDP-1,2-dihexadecanoylglycerol | cytosol | 2.7.7.41 | MFER_RS01075 | -
Phosphatidylglycerol synthase (n-C16:0) | Glycerol-3-phosphate + CDP-1,2-dihexadecanoylglycerol <=> CMP + Phosphatidylglycerophosphate dihexadecanoyl | cytosol | 2.7.8.5 | pgsA | -
CDP-diacylglycerol synthetase (n-C14:0) | CTP + 1,2-ditetradecanoyl-sn-glycerol 3-phosphate <=> PPi + H+ + CDP-1,2-ditetradecanoylglycerol | cytosol | 2.7.7.41 | MFER_RS01075 | -
Phosphatidylglycerol synthase (n-C14:0) | Glycerol-3-phosphate + CDP-1,2-ditetradecanoylglycerol <=> CMP + Phosphatidylglycerophosphate ditetradecanoyl | cytosol | 2.7.8.5 | pgsA | -
sn-Glycerol-3-phosphate:NAD+ 2-oxidoreductase | NADH + H+ + Glycerone-phosphate => NAD + Glycerol-3-phosphate | cytosol | 1.1.1.8, 1.1.1.94 | - | -
Glycerophosphodiester phosphodiesterase (Glycerophosphoglycerol) | H+ + Glycerol-3-phosphate + Glycerol => H2O + Glycerophosphoglycerol | cytosol | 3.1.4.46 | - | -
Lysophospholipase L2 (2-acylglycerophosphoglycerol, n-C18:0) | H+ + ocdca + Glycerophosphoglycerol => H2O + 2-Acyl-sn-glycero-3-phosphoglycerol octadecanoyl | cytosol | 3.1.1.5 | - | -
Phospholipase A1 (phosphatidylglycerol, n-C18:0) (periplasm) | H+ + ocdca + 2-Acyl-sn-glycero-3-phosphoglycerol octadecanoyl => H2O + Phosphatidylglycerol dioctadecanoyl | cytosol | 3.1.1.32 | - | -
sn-Glycero-3-phosphoethanolamine glycerophosphohydrolase | H+ + Glycerol-3-phosphate + Aminoethanol => H2O + Glycerophosphoethanolamine | cytosol | 3.1.4.2, 3.1.4.46 | - | -
Lysophospholipase L1 (2-acylglycerophosphoethanolamine, n-C18:1) (periplasm) | H+ + Glycerophosphoethanolamine + octadecenoate => H2O + L-2-Lysophosphatidylethanolamine | cytosol | 3.1.1.5 | - | -
Phospholipase A2 (phosphatidylethanolamine, n-C18:0) (periplasm) | 3 H+ + ocdca + L-2-Lysophosphatidylethanolamine => H2O + phosphatidylethanolamine dioctadecanoyl | cytosol | 3.1.1.4 | - | -

Genes: MFER_RS01075, pgsA

Subsystem: Glycerophospholipid metabolism